# WALNUT_00021212 targets

Organism: Juglans regia
Source: PlantRegMap
Method: promoter scan with the factor's binding motif, no further support

Genes with the motif in their promoter (224):
WALNUT_00002589 WALNUT_00024236 WALNUT_00013452 WALNUT_00011370 WALNUT_00008189 WALNUT_00001446 WALNUT_00027735 WALNUT_00026198 WALNUT_00020108 WALNUT_00028473 WALNUT_00019151 WALNUT_00030221 WALNUT_00006794 WALNUT_00004386 WALNUT_00030259 WALNUT_00015735 WALNUT_00000376 WALNUT_00030159 WALNUT_00001072 WALNUT_00001144 WALNUT_00005707 WALNUT_00022999 WALNUT_00019123 WALNUT_00032083 WALNUT_00023586
WALNUT_00016888 WALNUT_00021452 WALNUT_00004517 WALNUT_00003285 WALNUT_00008096 WALNUT_00024870 WALNUT_00018075 WALNUT_00025758 WALNUT_00019018 WALNUT_00010955 WALNUT_00007684 WALNUT_00007040 WALNUT_00027196 WALNUT_00004937 WALNUT_00011695 WALNUT_00020684 WALNUT_00003470 WALNUT_00008962 WALNUT_00029575 WALNUT_00025703 WALNUT_00023754 WALNUT_00024612 WALNUT_00017723 WALNUT_00020161 WALNUT_00010842
WALNUT_00022085 WALNUT_00007782 WALNUT_00009428 WALNUT_00008560 WALNUT_00017036 WALNUT_00004790 WALNUT_00008804 WALNUT_00015531 WALNUT_00001786 WALNUT_00016775 WALNUT_00013427 WALNUT_00002655 WALNUT_00025203 WALNUT_00004375 WALNUT_00003740 WALNUT_00015953 WALNUT_00011212 WALNUT_00016013 WALNUT_00009588 WALNUT_00025410 WALNUT_00020909 WALNUT_00016097 WALNUT_00013558 WALNUT_00018043 WALNUT_00027748
WALNUT_00026911 WALNUT_00018312 WALNUT_00016754 WALNUT_00009982 WALNUT_00008618 WALNUT_00023521 WALNUT_00024618 WALNUT_00024094 WALNUT_00028235 WALNUT_00012218 WALNUT_00028669 WALNUT_00010214 WALNUT_00024037 WALNUT_00024801 WALNUT_00025116 WALNUT_00014589 WALNUT_00014637 WALNUT_00024021 WALNUT_00019554 WALNUT_00012594 WALNUT_00005137 WALNUT_00021256 WALNUT_00007259 WALNUT_00007925 WALNUT_00014252
WALNUT_00023748 WALNUT_00017346 WALNUT_00028832 WALNUT_00000305 WALNUT_00028752 WALNUT_00014083 WALNUT_00005877 WALNUT_00007187 WALNUT_00013449 WALNUT_00026945 WALNUT_00009483 WALNUT_00027551 WALNUT_00012739 WALNUT_00023757 WALNUT_00006792 WALNUT_00013213 WALNUT_00011342 WALNUT_00006775 WALNUT_00031908 WALNUT_00024137 WALNUT_00015973 WALNUT_00007418 WALNUT_00005383 WALNUT_00002036 WALNUT_00025468
WALNUT_00007625 WALNUT_00027734 WALNUT_00030158 WALNUT_00007910 WALNUT_00006261 WALNUT_00013561 WALNUT_00009326 WALNUT_00020433 WALNUT_00026475 WALNUT_00015137 WALNUT_00018249 WALNUT_00001354 WALNUT_00020268 WALNUT_00012114 WALNUT_00003430 WALNUT_00016345 WALNUT_00020838 WALNUT_00015831 WALNUT_00019695 WALNUT_00023001 WALNUT_00026944 WALNUT_00015997 WALNUT_00024784 WALNUT_00018329 WALNUT_00030468
WALNUT_00002842 WALNUT_00019038 WALNUT_00001489 WALNUT_00008123 WALNUT_00010056 WALNUT_00016965 WALNUT_00014969 WALNUT_00007283 WALNUT_00016648 WALNUT_00027716 WALNUT_00008214 WALNUT_00032424 WALNUT_00031717 WALNUT_00025017 WALNUT_00013074 WALNUT_00022447 WALNUT_00012231 WALNUT_00009237 WALNUT_00013262 WALNUT_00004299 WALNUT_00028474 WALNUT_00015053 WALNUT_00017687 WALNUT_00003995 WALNUT_00020809
WALNUT_00021446 WALNUT_00028221 WALNUT_00015022 WALNUT_00009244 WALNUT_00008880 WALNUT_00010374 WALNUT_00007160 WALNUT_00002752 WALNUT_00020019 WALNUT_00019311 WALNUT_00009285 WALNUT_00004597 WALNUT_00032086 WALNUT_00031155 WALNUT_00023510 WALNUT_00016642 WALNUT_00002567 WALNUT_00001189 WALNUT_00023497 WALNUT_00003132 WALNUT_00000902 WALNUT_00025314 WALNUT_00000015 WALNUT_00013556 WALNUT_00021733
WALNUT_00012062 WALNUT_00003104 WALNUT_00025173 WALNUT_00003216 WALNUT_00011879 WALNUT_00006776 WALNUT_00001293 WALNUT_00008318 WALNUT_00005965 WALNUT_00025204 WALNUT_00022852 WALNUT_00022064 WALNUT_00020431 WALNUT_00018843 WALNUT_00006962 WALNUT_00019524 WALNUT_00021899 WALNUT_00014237 WALNUT_00004028 WALNUT_00011874 WALNUT_00019873 WALNUT_00004315 WALNUT_00017767 WALNUT_00009743
